A KEGG organism pathway
Organism: Helicobacter gastrofelis (Prokaryotes > Bacteria > Campylobacterota > Helicobacter)
The steps and any description are KEGG's general ones. This genome's genes are matched to them by orthology.
Only part of this genome's gene assignments is listed here.

Reactions:
D-Glucose 1-phosphate => UDP-glucose. UTP + D-Glucose 1-phosphate <=> Diphosphate + UDP-glucose (R00289, EC 2.7.7.9). Catalysed by UTP--glucose-1-phosphate uridylyltransferase: galU (NHP190012_13130).
D-Glucose 1-phosphate <=> D-Glucose 6-phosphate (R08639, EC 5.4.2.2). Catalysed by phosphomannomutase / phosphoglucomutase: algC (NHP190012_03490).
D-Glucose => D-Glucose 6-phosphate. ATP + D-Glucose <=> ADP + D-Glucose 6-phosphate (R00299, EC 2.7.1.2). Catalysed by glucokinase: glk (NHP190012_11720).
D-Glucose 6-phosphate <=> D-Fructose 6-phosphate (R00771, EC 5.3.1.9). Catalysed by glucose-6-phosphate isomerase: pgi (NHP190012_11730).

The pathway described above: Starch and sucrose metabolism - Helicobacter gastrofelis
KEGG pathway hga00500
Class: Metabolism > Carbohydrate metabolism
